A KEGG organism pathway
Organism: Leptotrichia trevisanii (Prokaryotes > Bacteria > Fusobacteriota > Leptotrichia)
Derived from the reference map by orthology, which does not show that the pathway is active here.
Only part of this genome's gene assignments is listed here.

## Reaction sequence 1
Step 1: Tetrahydrofolate <=> 5,10-Methylenetetrahydrofolate. 5,10-Methylenetetrahydrofolate + Glycine + H2O <=> Tetrahydrofolate + L-Serine (R00945, EC 2.1.2.1). Catalysed by glycine hydroxymethyltransferase: glyA (JMUB4039_0949).
Step 2: 5,10-Methylenetetrahydrofolate <=> 5,10-Methenyltetrahydrofolate. 5,10-Methylenetetrahydrofolate + NADP+ <=> 5,10-Methenyltetrahydrofolate + NADPH (R01220, EC 1.5.1.5). Catalysed by methylenetetrahydrofolate dehydrogenase (NADP+) / methenyltetrahydrofolate cyclohydrolase: JMUB4039_2158.
Step 3: 5,10-Methenyltetrahydrofolate <=> 10-Formyltetrahydrofolate. 5,10-Methenyltetrahydrofolate + H2O <=> 10-Formyltetrahydrofolate + H+ (R01655, EC 3.5.4.9). Catalysed by methylenetetrahydrofolate dehydrogenase (NADP+) / methenyltetrahydrofolate cyclohydrolase: JMUB4039_2158.
Step 4: 10-Formyltetrahydrofolate <=> Tetrahydrofolate. Tetrahydrofolate + Formate + ATP <=> ADP + Orthophosphate + 10-Formyltetrahydrofolate (R00943, EC 6.3.4.3). Catalysed by formate--tetrahydrofolate ligase: JMUB4039_0602.

## Further reactions
  L-Methionine => S-Adenosyl-L-methionine. Orthophosphate + Diphosphate + S-Adenosyl-L-methionine <=> ATP + L-Methionine + H2O (R00177, EC 2.5.1.6). Catalysed by S-adenosylmethionine synthetase: JMUB4039_1145.
  5-Methyltetrahydrofolate <=> Tetrahydrofolate. 5-Methyltetrahydrofolate + L-Homocysteine <=> Tetrahydrofolate + L-Methionine (R00946, EC 2.1.1.13). Catalysed by 5-methyltetrahydrofolate--homocysteine methyltransferase: JMUB4039_1437.
  5,10-Methylenetetrahydrofolate <=> Dihydrofolate. dUMP + 5,10-Methylenetetrahydrofolate <=> Dihydrofolate + dTMP (R02101, EC 2.1.1.45). Catalysed by thymidylate synthase: JMUB4039_1663.
  Dihydrofolate <=> Tetrahydrofolate. Tetrahydrofolate + NAD+ <=> Dihydrofolate + NADH + H+ (R00936, EC 1.5.1.3). Catalysed by dihydrofolate reductase: JMUB4039_1662.
  Dihydrofolate <=> Tetrahydrofolate. Tetrahydrofolate + NADP+ <=> Dihydrofolate + NADPH + H+ (R00939, EC 1.5.1.3). Catalysed by dihydrofolate reductase: JMUB4039_1662.
  5,10-Methylenetetrahydrofolate => 5-Methyltetrahydrofolate. 5-Methyltetrahydrofolate + NAD+ <=> 5,10-Methylenetetrahydrofolate + NADH + H+ (R07168, EC 1.5.1.54). Catalysed by methylenetetrahydrofolate reductase (NADH): JMUB4039_0505.
  Folinic acid => 5,10-Methenyltetrahydrofolate. ATP + Folinic acid + H+ <=> ADP + Orthophosphate + 5,10-Methenyltetrahydrofolate (R02301, EC 6.3.3.2). Catalysed by 5-formyltetrahydrofolate cyclo-ligase: JMUB4039_1898.
  5,10-Methenyltetrahydrofolate => Tetrahydrofolate. 5'-Phosphoribosylglycinamide + 5,10-Methenyltetrahydrofolate + H2O <=> 5'-Phosphoribosyl-N-formylglycinamide + Tetrahydrofolate (R04326, EC 2.1.2.2). Catalysed by phosphoribosylglycinamide formyltransferase 1: JMUB4039_1007.
  10-Formyltetrahydrofolate <=> Tetrahydrofolate. 10-Formyltetrahydrofolate + 5'-Phosphoribosylglycinamide <=> Tetrahydrofolate + 5'-Phosphoribosyl-N-formylglycinamide (R04325, EC 2.1.2.2). Catalysed by phosphoribosylglycinamide formyltransferase 1: JMUB4039_1007.
  10-Formyltetrahydrofolate <=> Tetrahydrofolate. 10-Formyltetrahydrofolate + 1-(5'-Phosphoribosyl)-5-amino-4-imidazolecarboxamide <=> Tetrahydrofolate + 1-(5'-Phosphoribosyl)-5-formamido-4-imidazolecarboxamide (R04560, EC 2.1.2.3). Catalysed by phosphoribosylaminoimidazolecarboxamide formyltransferase / IMP cyclohydrolase: purH (JMUB4039_1505).
  Folate => Tetrahydrofolate. Tetrahydrofolate + 2 NAD+ <=> Folate + 2 NADH + 2 H+ (R00937, EC 1.5.1.3). Catalysed by dihydrofolate reductase: JMUB4039_1662.
  Folate => Tetrahydrofolate. Tetrahydrofolate + 2 NADP+ <=> Folate + 2 NADPH + 2 H+ (R00940, EC 1.5.1.3). Catalysed by dihydrofolate reductase: JMUB4039_1662.
  Folate <=> Dihydrofolate. Dihydrofolate + NAD+ <=> Folate + NADH + H+ (R02235, EC 1.5.1.3). Catalysed by dihydrofolate reductase: JMUB4039_1662.
  Folate <=> Dihydrofolate. Dihydrofolate + NADP+ <=> Folate + NADPH + H+ (R02236, EC 1.5.1.3). Catalysed by dihydrofolate reductase: JMUB4039_1662.

## Other genes on the map
  lpdA (JMUB4039_0651): dihydrolipoyl dehydrogenase [K00382; EC 1.8.1.4]

The pathway described above: One carbon pool by folate - Leptotrichia trevisanii
KEGG pathway lte00670
Class: Metabolism > Metabolism of cofactors and vitamins

## Modules complete in this genome
  Tetrahydrofolate biosynthesis, GTP => THF (M00126)
  C1-unit interconversion, prokaryotes (M00140)
